MapMan bin: RNA biosynthesis > transcriptional regulation > transcription factor (HSF)
Species: Selaginella moellendorffii
Database: MapMan bin assignment (PLAZA 5.0)
Identifier: 15.5.13
Parent bin: RNA biosynthesis > transcriptional regulation

Genes assigned to this bin (7):
SMO367G0322, SMO331G0041, SMO116G0482, SMO230G0026, SMO115G0042, SMO169G0003, SMO351G0519
